# Inositol phosphate metabolism - Oleispira antarctica
KEGG pathway oai00562
Organism: Oleispira antarctica (Prokaryotes > Bacteria > other Gammaproteobacteria > Oleispira)
The steps and any description are KEGG's general ones. This genome's genes are matched to them by orthology.
Class: Metabolism > Carbohydrate metabolism

## Reactions
1D-myo-Inositol 3-phosphate => myo-Inositol. 1D-myo-Inositol 3-phosphate + H2O <=> myo-Inositol + Orthophosphate (R01187, EC 3.1.3.25). Catalysed by myo-inositol-1(or 4)-monophosphatase: suhB (OLEAN_C14820).
1-Phosphatidyl-D-myo-inositol => Inositol 1-phosphate. 1-Phosphatidyl-D-myo-inositol + H2O <=> Inositol 1-phosphate + 1,2-Diacyl-sn-glycerol (R03332, EC 4.6.1.13). Catalysed by 1-phosphatidylinositol phosphodiesterase: plcA (OLEAN_C15740).
Inositol 1-phosphate => myo-Inositol. Inositol 1-phosphate + H2O <=> myo-Inositol + Orthophosphate (R01185, EC 3.1.3.25). Catalysed by myo-inositol-1(or 4)-monophosphatase: suhB.
Glycerone phosphate => D-Glyceraldehyde 3-phosphate. D-Glyceraldehyde 3-phosphate <=> Glycerone phosphate (R01015, EC 5.3.1.1). Catalysed by triosephosphate isomerase (TIM): tpiA (OLEAN_C32850).
myo-Inositol 4-phosphate => myo-Inositol. myo-Inositol 4-phosphate + H2O <=> myo-Inositol + Orthophosphate (R01186, EC 3.1.3.25). Catalysed by myo-inositol-1(or 4)-monophosphatase: suhB.
Phytic acid => D-myo-Inositol 1,2,4,5,6-pentakisphosphate. Phytic acid + H2O <=> D-myo-Inositol 1,2,4,5,6-pentakisphosphate + Orthophosphate (R03371, EC 3.1.3.8). Catalysed by 3-phytase: OLEAN_C08240.
